C5-Branched dibasic acid metabolism - Bibersteinia trehalosi USDA-ARS-USMARC-189
KEGG pathway btrh00660
Organism: Bibersteinia trehalosi USDA-ARS-USMARC-189 (Prokaryotes > Bacteria > other Gammaproteobacteria > Bibersteinia)
The steps and any description are KEGG's general ones. This genome's genes are matched to them by orthology.
Class: Metabolism > Carbohydrate metabolism

Isoleucine biosynthesis, pyruvate => 2-oxobutanoate (module M00535, partly present)
1) Pyruvate => (R)-2-Methylmalate. Reaction R07399. No gene is listed for this step.
2) (R)-2-Methylmalate <=> 2-Methylmaleate. (R)-2-Methylmalate <=> 2-Methylmaleate + H2O (R03896, EC 4.2.1.35). Catalysed by 3-isopropylmalate/(R)-2-methylmalate dehydratase large subunit: F543_14670; 3-isopropylmalate/(R)-2-methylmalate dehydratase small subunit: F543_14680.
3) 2-Methylmaleate <=> D-erythro-3-Methylmalate. 2-Methylmaleate + H2O <=> D-erythro-3-Methylmalate (R03898, EC 4.2.1.35). Catalysed by 3-isopropylmalate/(R)-2-methylmalate dehydratase large subunit: F543_14670; 3-isopropylmalate/(R)-2-methylmalate dehydratase small subunit: F543_14680.
4) D-erythro-3-Methylmalate <=> 2-Oxobutanoate. 2-Oxobutanoate + CO2 + NADH + H+ <=> D-erythro-3-Methylmalate + NAD+ (R00994, EC 1.1.1.85). Catalysed by 3-isopropylmalate dehydrogenase: F543_13290.

Further reactions
  Pyruvate => (S)-2-Acetolactate. (S)-2-Acetolactate + CO2 <=> 2 Pyruvate (R00226, EC 2.2.1.6). Catalysed by acetolactate synthase I/II/III large subunit: F543_11420; acetolactate synthase I/III small subunit: F543_11410.
  Itaconate <=> Itaconyl-CoA. ATP + Itaconate + CoA <=> ADP + Orthophosphate + Itaconyl-CoA (R02404, EC 6.2.1.5). Catalysed by succinyl-CoA synthetase alpha subunit: F543_17650; succinyl-CoA synthetase beta subunit: F543_17660.
